Response to submergence

Organism: Cannabis sativa subsp. indica
Source: Plant Reactome R-CSK-9030860; GO: response to water (GO:0009415)

Inferred computationally, by protein orthology, from the curated rice pathway; names of forms and residue numbers follow that pathway's proteins.

Part of: Responses to stimuli: abiotic stimuli and stresses
Contains the pathways:
- Underwater shoot and internode elongation

Participating genes (sub-pathways included) (11): PK01156.1, PK03565.1, PK06804.1, PK10116.1, PK15417.1, PK15612.1, PK16069.1, PK17790.1, PK18312.1, PK21189.1, PK29340.1